A KEGG organism pathway
Organism: Ceratitis capitata (Mediterranean fruit fly) (Eukaryotes > Animals > Insects > Diptera)
Derived from the reference map by orthology, which does not show that the pathway is active here.
Only part of this genome's gene assignments is listed here.

Interactions and regulation (reference wiring, genes placed by orthology)
- Fadd activates 101452999 [CASP8].
- 101452999 [CASP8] activates Drice/101454266 [CASP7]/101459760 [CASP7].
- HtrA2 inhibits Diap2/Det.
- Diap2/Det inhibits Drice/101454266 [CASP7]/101459760 [CASP7].
- Septin4 inhibits Diap2/Det.
- 101454773 [CYC] activates Dark.
- wgn indirectly activates bsk.
- bsk indirectly activates Dark.
- Dark activates Dronc.
- Dronc activates Drice/101454266 [CASP7]/101459760 [CASP7] and 101449231 [DCP1].
- Debcl inhibits Buffy.
- Buffy indirectly inhibits Dark.
- grim inhibits Diap1.
- Diap1 inhibits Drice/101454266 [CASP7]/101459760 [CASP7] and 101449231 [DCP1].
- Diap1 inhibits Dronc by ubiquitination.
- hid inhibits Diap1.

Genes
- Dark (101448318): apoptotic protease-activating factor [K02084]
- Fadd (101463172): FAS-associated death domain protein [K02373]
- Debcl (101451296): Bcl-2-related ovarian killer protein [K02561]
- 101454266: caspase-3 [K04397; EC 3.4.22.60]
- 101459760: caspase-3 [K04397; EC 3.4.22.60]
- Drice (105664451): caspase [K04397; EC 3.4.22.60]
- 101452999: caspase-8 isoform X1 [K04398; EC 3.4.22.61]
- bsk (101449698): stress-activated protein kinase JNK [K04440; EC 2.7.11.24]
- Atg6 (101449902): beclin-1-like protein [K08334]
- HtrA2 (101457197): serine protease HTRA2, mitochondrial [K08669; EC 3.4.21.108]
- Det (101456394): baculoviral IAP repeat-containing protein 5.2 [K08731]
- 101454773: cytochrome c-2 [K08738]
- Bruce (101452766): baculoviral IAP repeat-containing protein 6 [K10586; EC 2.3.2.23]
- Diap2 (101452029): baculoviral IAP repeat-containing protein 2/3 [K16060]
- Diap1 (101456436): baculoviral IAP repeat-containing protein 7/8 [K16061]
- wgn (101456239): wengen [K16679]
- Septin4 (101450398): septin-2 [K16943]
- 101449231: death caspase-1 [K20008; EC 3.4.22.-]
- Dronc (101452997): caspase Dronc [K20009; EC 3.4.22.-]
- hid (101458680): cell death protein hid [K20016]
- Buffy (101461651): Bcl-2 family protein [K20017]
- grim (105664661): cell death protein Grim [K20018]

The pathway described above: Apoptosis - multiple species - Ceratitis capitata (Mediterranean fruit fly)
KEGG pathway ccat04215
Class: Cellular Processes > Cell growth and death

Apoptosis is an evolutionarily conserved process used by multicellular organisms to developmentally regulate cell number or to eliminate cells that are potentially detrimental to the organism. The major players are caspases, caspase inhibitors, members of the Bcl-2 family of pro- and anti-apoptotic proteins and adaptors of the Ced-4/APAF-1 type. Mammals, by comparison with Caenorhabditis and Drosophila, exhibit highly complex extrinsic and intrinsic pathways for apoptosis induction. However, recent analyses of whole genome sequences from cnidarians (e.g. Hydra) suggest that the caspase and Bcl-2 families were already highly complex in cnidarians and that Caenorhabditis and Drosophila lost many of the genes involved in apoptosis.
